Coenzyme A biosynthesis in Microvirga lotononidis

Class: Cofactor biosynthesis. Proteins placed by automatic annotation (unreviewed entries).

Sub-pathway: CoA from (R)-pantothenate
Step 1 of 5: pantothenate kinase (EC 2.7.1.33). Genes: coaA (MicloDRAFT_00017190, I4YZ55)
  (R)-pantothenate + ATP = (R)-4'-phosphopantothenate + ADP + H(+) [RHEA:16373]
Step 3 of 5: phosphopantothenoylcysteine decarboxylase (EC 4.1.1.36); phosphopantothenate--cysteine ligase (CTP) (EC 6.3.2.5). Genes: coaBC (MicloDRAFT_00015530, I4YYP0)
  N-[(R)-4-phosphopantothenoyl]-L-cysteine + H(+) = (R)-4'-phosphopantetheine + CO2 [RHEA:16793]
  (R)-4'-phosphopantothenate + L-cysteine + CTP = N-[(R)-4-phosphopantothenoyl]-L-cysteine + CMP + diphosphate + H(+) [RHEA:19397]
Step 4 of 5: pantetheine-phosphate adenylyltransferase (EC 2.7.7.3). Genes: coaD (MicloDRAFT_00060400, I4YMX3)
  (R)-4'-phosphopantetheine + ATP + H(+) = 3'-dephospho-CoA + diphosphate [RHEA:19801]
Step 5 of 5: dephospho-CoA kinase (EC 2.7.1.24). Genes: coaE (MicloDRAFT_00016730, I4YZ09)
  3'-dephospho-CoA + ATP = ADP + CoA + H(+) [RHEA:18245]
